pentose phosphate pathway (oxidative branch) I

Organism: Micromonas pusilla CCMP1545
Source: MpusillaCyc enzyme list, placed on PMN pathways by enzyme name (computationally predicted pathway/genome database)

Reaction steps:
1. D-glucopyranose 6-phosphate + NADP+ => 6-phospho D-glucono-1,5-lactone + NADPH + H+ (EC 1.1.1.49; GLU6PDEHYDROG-RXN)
   enzyme: NADP+-dependent glucose-6-phosphate dehydrogenase, encoded by MICPUC2.E_GW1.8.105.1, E_GW1.4.967.1, FGENESH2_KG.C_30088
2. 6-phospho D-glucono-1,5-lactone + H2O => H+ + D-gluconate 6-phosphate (EC 3.1.1.31; 6PGLUCONOLACT-RXN)
   enzyme: 6-phosphogluconolactonase, encoded by FGENESH2_KG.C_80083, MICPUC2.GW1.12.246.1, E_GW1.4.246.1
3. D-gluconate 6-phosphate + NADP+ => D-ribulose 5-phosphate + CO2 + NADPH (EC 1.1.1.44; RXN-9952)
   enzyme: 6-phosphogluconate dehydrogenase, decarboxylating, encoded by GENEWISE1.C_9_T10407

Genes (7): MICPUC2.E_GW1.8.105.1, E_GW1.4.967.1, FGENESH2_KG.C_30088, FGENESH2_KG.C_80083, MICPUC2.GW1.12.246.1, E_GW1.4.246.1, GENEWISE1.C_9_T10407

Identifier: OXIDATIVEPENT-PWY
Pathway class: Pentose Phosphate Pathways
Part of: pentose phosphate pathway
Linked pathways: D-ribulose 5-phosphate -> pentose phosphate pathway (non-oxidative branch); D-gluconate 6-phosphate -> Entner-Doudoroff shunt
Evidence in the reference record: experimental

Summary (from the reference record of this pathway):
General Information: The pentose phosphate pathway is an alternative way of oxidizing glucose. This oxidation is coupled with NADPH synthesis. The pathway has two primary reaction sequences: the pentose phosphate pathway (oxidative branch) I and the pentose phosphate pathway (non-oxidative branch). In the former (the branch represented here), β-D-glucose 6-phosphate is oxidized to D-ribulose 5-phosphate; this step is the source of reducing equivalents for biosynthesis reactions in the shape of NADPH. The subsequent non-oxidative portion represents a series of transaldolase and transketolase reactions, in which D-ribulose 5-phosphate is converted into β-D-fructofuranose 6-phosphate and D-glyceraldehyde 3-phosphate. As a result this pathway is a source of reducing power and is also important for the conversion of hexoses to pentoses. This pathway is usually understood to be cytosolic. However, it was shown in spinach that the complete set of pentose phosphate pathway enzymes could be found in the chloroplasts of leaf cells, whereas only enzymes covering the first two steps of the pathway could be found in the cytosol [PMID 12228497].
